Organism: Haloferax marisrubri. Proteins placed by automatic annotation (unreviewed entries).

Member: purine-nucleoside phosphorylase (EC 2.4.2.1). Genes: mtnP (AUR65_017775, A0A2P4NKH7)
  a purine D-ribonucleoside + phosphate = a purine nucleobase + alpha-D-ribose 1-phosphate [RHEA:19805]

Pathway: purine nucleoside salvage (purine metabolism) in Haloferax marisrubri.
